XMP biosynthesis via de novo pathway in Tetragenococcus halophilus subsp. halophilus

Class: Purine metabolism. Proteins placed by automatic annotation (unreviewed entries).

Sub-pathway: XMP from IMP
Step 1 of 1: IMP dehydrogenase (EC 1.1.1.205). Genes: guaB (TEHN7118_0389, A0A2H6CRG6)
  IMP + NAD(+) + H2O = XMP + NADH + H(+) [RHEA:11708]
